Organism: Ostreococcus lucimarinus
Source: MapMan bin assignment (Mercator4 X4, Ensembl Plants 39)

Genes assigned to this bin (1):
- OSTLU_44713 (predicted protein)

MapMan bin: Cell cycle > interphase > DNA replication > elongation > DNA polymerase delta complex > POLD1 component
Identifier: 13.2.2.3.2.1
Parent bin: Cell cycle > interphase > DNA replication > elongation > DNA polymerase delta complex
